EMBL GEMs Friedmanniella flava CGMCC 4 6856: Oxidative Phosphorylation
Organism: Friedmanniella flava CGMCC 4 6856
15 reactions and 22 genes.
The model file names no subsystems; reactions are grouped by the subsystem or pathway that their identifiers have in BiGG, VMH, KEGG or MetaCyc, so a group may be only a fragment of its pathway.

1. Glucose dehydrogenase (ubiquinone-8 as acceptor) (periplasm)
   Ubiquinone-8 [cytosol] + D-Glucose [periplasm] + H2O [periplasm] → Ubiquinol-8 [cytosol] + D-Gluconate [periplasm] + H+ [periplasm]
   Genes: WP_091180093.1

2. L-Lactate dehydrogenase (ubiquinone), EC 1.1.2.3
   L-Lactate + Ubiquinone-8 → Pyruvate + Ubiquinol-8  (cytosol)
   Genes: WP_091185093.1 or (WP_091178335.1 and WP_091178336.1 and WP_091178565.1)

3. Pyruvate oxidase
   H2O + Pyruvate + Ubiquinone-8 → Acetate + CO2 + Ubiquinol-8  (cytosol)
   Genes: WP_091182480.1

4. L-Lactate dehydrogenase (menaquinone), EC 1.1.2.3
   L-Lactate + Menaquinone 8 → Menaquinol 8 + Pyruvate  (cytosol)
   Genes: WP_091185093.1 or (WP_091178335.1 and WP_091178336.1 and WP_091178565.1)

5. NADH dehydrogenase (menaquinone-8 & 0 protons)
   H+ + Menaquinone 8 + Nicotinamide adenine dinucleotide - reduced → Menaquinol 8 + Nicotinamide adenine dinucleotide  (cytosol)
   Genes: WP_091179286.1 or WP_091183238.1

6. NADH dehydrogenase (ubiquinone-8 )
   H+ + Nicotinamide adenine dinucleotide - reduced + Ubiquinone-8 → Nicotinamide adenine dinucleotide + Ubiquinol-8  (cytosol)
   Genes: WP_091179665.1 or WP_091183238.1

7. NADPH Quinone Reductase (Ubiquinone-8)
   H+ + Nicotinamide adenine dinucleotide phosphate - reduced + Ubiquinone-8 → Nicotinamide adenine dinucleotide phosphate + Ubiquinol-8  (cytosol)
   Genes: WP_091178042.1 or WP_091178246.1

8. NADPH Quinone Reductase (Menaquinone-8)
   H+ + Menaquinone 8 + Nicotinamide adenine dinucleotide phosphate - reduced → Menaquinol 8 + Nicotinamide adenine dinucleotide phosphate  (cytosol)
   Genes: WP_091179286.1

9. Nitrite Reductase (NADH), EC 1.7.1.4
   5 H+ + 3 Nicotinamide adenine dinucleotide - reduced + Nitrite → 2 H2O + 3 Nicotinamide adenine dinucleotide + Ammonium  (cytosol)
   Genes: WP_091178903.1 and WP_091179625.1

10. QRr
   H+ + Nicotinamide adenine dinucleotide phosphate - reduced + Ubiquinone → Nicotinamide adenine dinucleotide phosphate + Ubiquinol  (cytosol)
   Genes: WP_091177555.1

11. Thioredoxin reductase (NADPH), EC 1.8.1.9
   H+ + Nicotinamide adenine dinucleotide phosphate - reduced + Oxidized thioredoxin → Nicotinamide adenine dinucleotide phosphate + Reduced thioredoxin  (cytosol)
   Genes: WP_091177357.1 or WP_091177481.1 or WP_091177801.1 or WP_091184488.1 or WP_091185507.1

12. CYO1a
   2 H+ [cytosol] + 2 Ferricytochrome c [cytosol] + Ubiquinol [cytosol] → 2 H+ [extracellular space] + 2 Ferrocytochrome c C42H53FeN8O6S2 [cytosol] + Ubiquinone [cytosol]
   Genes: WP_091180523.1 and WP_091180527.1 and WP_091180811.1

13. CYO1b
   0.5 O2 + 2 Ferrocytochrome c C42H53FeN8O6S2 → H2O + 2 Ferricytochrome c  (cytosol)

14. NADH dehydrogenase (demethylmenaquinone-8 & 0 protons)
   2-Demethylmenaquinone 8 + H+ + Nicotinamide adenine dinucleotide - reduced → 2-Demethylmenaquinol 8 + Nicotinamide adenine dinucleotide  (cytosol)
   Genes: WP_091183238.1

15. Tetrathionate Dehydrogenase Demethylmenaquinol 8 periplasm
   2-Demethylmenaquinol 8 [cytosol] + Tetrathionate [periplasm] → 2-Demethylmenaquinone 8 [cytosol] + 2 H+ [periplasm] + 2 Thiosulfate [periplasm]

Genes: WP_091180523.1, WP_091180527.1, WP_091180811.1, WP_091180093.1, WP_091185093.1, WP_091178335.1, WP_091178336.1, WP_091178565.1, WP_091179286.1, WP_091183238.1, WP_091179665.1, WP_091178042.1, WP_091178246.1, WP_091178903.1, WP_091179625.1, WP_091182480.1, WP_091177555.1, WP_091177357.1, WP_091177481.1, WP_091177801.1, WP_091184488.1, WP_091185507.1